Path2Models BMID000000141081: genome-scale metabolic model of Lachancea waltii NCYC 2644
Generated automatically from KEGG and MetaCyc with the SuBliMinaL Toolbox for the Path2Models project (PMID 24180668). The file also holds 0 placeholder transport steps without genes, one for each metabolite, which are not listed.

The model has 1 reactions, 27 metabolites and 0 genes. Metabolites by compartment: intracellular 27.
The model assigns no subsystems; reactions are grouped by the KEGG pathway of their KEGG reaction, so a group may be only a fragment of its pathway. Arrows are two-way because the pipeline did not curate directions.

Subsystems (reactions, genes):
- Reactions with no subsystem: 1, 0

Biomass reaction biomass_reaction: L-leucine + thymidine 5'-(tetrahydrogen triphosphate) + 784eb526_1b11_4532_9d82_9d445763dfb6 + L-proline + L-asparagine + L-glutamic acid + 2'-deoxyadenosine 5'-(tetrahydrogen triphosphate) + L-arginine + L-tryptophan + L-methionine + L-alanine + L-lysine + L-histidine + L-serine + adenosine 5'-(tetrahydrogen triphosphate) + L-Aspartic acid + 2'-deoxyguanosine 5'-(tetrahydrogen triphosphate) + 2'-deoxycytidine 5'-(tetrahydrogen triphosphate) + L-glutamine + L-cysteine + L-valine + L-isoleucine + L-threonine + L-tyrosine + PHENYLALANINE + aminoacetic acid <=> biomass